Organism: Vanilla planifolia
Source: MapMan bin assignment (PLAZA 5.0)

Component (2):
HPP92_026303, HPP92_005877

Component (10):
HPP92_002222, HPP92_004070, HPP92_004118, HPP92_005839, HPP92_005847, HPP92_011176, HPP92_013328, HPP92_019273, HPP92_027209, HPP92_027210

MapMan bin: External stimuli response > symbiont > symbiosis signalling pathway > NSP1-NSP2 nodulation initiation complex
Identifier: 26.10.1.6
Parent bin: External stimuli response > symbiont > symbiosis signalling pathway
Child terms with annotated genes: External stimuli response > symbiont > symbiosis signalling pathway > NSP1-NSP2 nodulation initiation complex > component NSP1 (2); External stimuli response > symbiont > symbiosis signalling pathway > NSP1-NSP2 nodulation initiation complex > component NSP2 (10)
